# Biosynthesis of various plant secondary metabolites - Candidatus Endomicrobiellum trichonymphae Rs-D17 genomovar Ri2008
KEGG pathway rsd00999
Organism: Candidatus Endomicrobiellum trichonymphae Rs-D17 genomovar Ri2008 (Prokaryotes > Bacteria > Elusimicrobiota > Endomicrobiellum)
The steps and any description are KEGG's general ones. This genome's genes are matched to them by orthology.
Only part of this genome's gene assignments is listed here.
Class: Metabolism > Biosynthesis of other secondary metabolites

Reactions
- L-Methionine => S-Adenosyl-L-methionine. Orthophosphate + Diphosphate + S-Adenosyl-L-methionine <=> ATP + L-Methionine + H2O (R00177, EC 2.5.1.6). Catalysed by S-adenosylmethionine synthetase: TGRD_611, TGRD_621.
- 3-Dehydroshikimate => 3,5-Dehydroshikimate. 3-Dehydroshikimate + NADP+ <=> 3,5-Dehydroshikimate + NADPH + H+ (R12885, EC 1.1.1.25). Catalysed by shikimate dehydrogenase: TGRD_684, TGRD_695.
